AGORA2 Bacillus thermoamylovorans 1A1: Cell wall biosynthesis
Organism: Bacillus thermoamylovorans 1A1
64 reactions and 25 genes.

- CMP + 2 H+ + Plasmenylethanolamine ⇌ 1-Alkenyl-2-acylglycerol + CDP-ethanolamine(1-) in the cytosol. R07384, encoded by g.239847.CDS.1411. MetaNetX MNXR17268.
- N-Acetyl-beta-D-mannosaminyl-1,4-N-acetyl-D- glucosaminyldiphosphoundecaprenol + 45 CDPglycerol ⇌ 45 CMP + 45 H+ + Prenol-45n teichoic acid in the cytosol. CDP-glycerol polyglycerophosphate glycerophosphotransferase, no gene assigned. MetaNetX MNXR28650.
- 45 D-alanine + 45 ATP + Prenol-45n teichoic acid → 45 AMP + 45 H2O + 45 Diphosphate + Prenol-45n teichoic acid-alanine substituted in the cytosol. D-alanine-polyphosphoribitol ligase, no gene assigned. MetaNetX MNXR28649.
- Peptidoglycan polymer (n-1 subunits) + Prenol-45n teichoic acid-alanine substituted ⇌ glycerol teichoic acid (n=45), linked, D-ala substituted + Undecaprenyl phosphate in the cytosol. Teichoic acid D-alanine substituted export, no gene assigned. MetaNetX MNXR28654.
- UDP-N-acetyl-alpha-D-glucosamine(2-) + Undecaprenyl phosphate → UMP + Undecaprenyl diphospho N-acetyl-glucosamine in the cytosol. UDP-N-acetylglucosamine:undecaprenylphosphate N-acetylglucosamine -1-phosphate transferase (EC 2.7.8.33), encoded by g.239847.CDS.3656 or g.239847.CDS.3428. MetaNetX MNXR81467.
- H2O + 30 UDP-N-acetyl-D-galactosamine(2-) + 30 UDPglucose ⇌ minor teichoic acid (acetylgalactosamine glucose phosphate, n=30) + 30 UDP + 30 UMP in the cytosol. Minor teichoic acid synthesis (n=30), no gene assigned. MetaNetX MNXR84311.
- UDP-N-acetylmuramoyl-L-alanyl-gamma-D-glutamyl-L-lysyl-D-alanyl-D-alanine + Undecaprenyl phosphate → Undecaprenyl-diphospho-N-acetylmuramoyl-L-alanyl-gamma-D-glutamyl-L-lysyl-D-alanyl-D-alanine + UMP in the cytosol. phospho-N-acetylmuramoyl-pentapeptide-transferase (gamma-glutamate) (EC 2.7.8.13), encoded by g.239847.CDS.1411. MetaNetX MNXR55822.
- Undecaprenyl-diphospho-N-acetylmuramoyl-L-alanyl-gamma-D-glutamyl-L-lysyl-D-alanyl-D-alanine + UDP-N-acetyl-alpha-D-glucosamine(2-) → H+ + Undecaprenyl-diphospho-N-acetylmuramoyl-(N-acetylglucosamine)-L-alanyl-gamma-D-glutamyl-L-lysyl-D-alanyl-D-alanine + UDP in the cytosol. UDP-N-acetylglucosamine-N-acetylmuramyl-(pentapeptide)pyrophosphoryl-undecaprenol N-acetylglucosamine transferase (EC 2.4.1.227), encoded by g.239847.CDS.1236. MetaNetX MNXR55984.
- ATP + Ammonium + Undecaprenyl-diphospho-N-acetylmuramoyl-(N-acetylglucosamine)-L-alanyl-gamma-D-glutamyl-L-lysyl-D-alanyl-D-alanine → ADP + H+ + phosphate + Undecaprenyl-diphospho-N-acetylmuramoyl-(N-acetylglucosamine)-L-alanyl-D-isoglutaminyl-L-lysyl-D-alanyl-D-alanine in the cytosol. glutamine synthetase (uaaGgla) (EC 6.3.1.2), encoded by g.239847.CDS.1848. MetaNetX MNXR83020.
- Undecaprenyl phosphate + UDP-N-acetylmuramoyl-L-alanyl-D-glutamyl-meso-2,6-diaminopimeloyl-D-alanyl-D-alanine → Undecaprenyl-diphospho-N-acetylmuramoyl-L-alanyl-D-glutamyl-meso-2,6-diaminopimeloyl-D-alanyl-D-alanine + UMP in the cytosol. phospho-N-acetylmuramoyl-pentapeptide-transferase (meso-2,6-diaminopimelate) (EC 2.7.8.13), encoded by g.239847.CDS.1411. MetaNetX MNXR4101.
- UDP-N-acetyl-alpha-D-glucosamine(2-) + Undecaprenyl-diphospho-N-acetylmuramoyl-L-alanyl-D-glutamyl-meso-2,6-diaminopimeloyl-D-alanyl-D-alanine → H+ + Undecaprenyl-diphospho-N-acetylmuramoyl-(N-acetylglucosamine)-L-ala-D-glu-meso-2,6-diaminopimeloyl-D-ala-D-ala + UDP in the cytosol. UDP-N-acetylglucosamine-N-acetylmuramyl-(pentapeptide)pyrophosphoryl-undecaprenol N-acetylglucosamine transferase (EC 2.4.1.227), encoded by g.239847.CDS.1236. MetaNetX MNXR55985.
- ATP + Ammonium + Undecaprenyl-diphospho-N-acetylmuramoyl-(N-acetylglucosamine)-L-ala-D-glu-meso-2,6-diaminopimeloyl-D-ala-D-ala → ADP + H+ + phosphate + Undecaprenyl-diphospho-N-acetylmuramoyl-(N-acetylglucosamine)-L-alanyl-D-glutaminyl-meso-2,6-diaminopimeloyl-D-alanyl-D-alanine in the cytosol. glutamine synthetase (uaagmda) (EC 6.3.1.2), encoded by g.239847.CDS.1848. MetaNetX MNXR83021.
- Peptidoglycan polymer (n-1 subunits) + H+ + Undecaprenyl-diphospho-N-acetylmuramoyl-(N-acetylglucosamine)-L-ala-D-glu-meso-2,6-diaminopimeloyl-D-ala-D-ala → Peptidoglycan polymer (n subunits) + CO2 + Undecaprenyl diphosphate in the cytosol. Peptidoglycan subunit synthesis, encoded by g.239847.CDS.2413 or g.239847.CDS.3325 or g.239847.CDS.2397. MetaNetX MNXR67415.
- H2O + Undecaprenyl diphosphate → H+ + phosphate + Undecaprenyl phosphate in the cytosol. undecaprenyl-diphosphatase (EC 3.6.1.27), encoded by g.239847.CDS.884. MetaNetX MNXR55989.
- Peptidoglycan polymer (n-1 subunits) + Prenol-45n teichoic acid-glucose substituted ⇌ glycerol teichoic acid (n=45), linked, glucose substituted + Undecaprenyl phosphate in the cytosol. Teichoic acid glucose substituted export, no gene assigned. MetaNetX MNXR28653.
- Peptidoglycan polymer (n-1 subunits) + Prenol-45n teichoic acid ⇌ glycerol teichoic acid (n=45), linked, unsubstituted + Undecaprenyl phosphate in the cytosol. Teichoic acid unsubstituted export, no gene assigned. MetaNetX MNXR28652.
- Prenol-45n teichoic acid + 45 UDPglucose ⇌ 45 H+ + Prenol-45n teichoic acid-glucose substituted + 45 UDP in the cytosol. Polyglycerol-phosphate alpha-glucosyltransferase, no gene assigned. MetaNetX MNXR80491.
- Ethanolamine → Acetaldehyde + Ammonium in the cytosol. Ethanolamine ammonia-lyase (EC 4.3.1.7), encoded by g.239847.CDS.434. Rhea 15316; KEGG R00749; MetaNetX MNXR97968.
- Ethanolamine + phosphate → (2-Aminoethyl)phosphonate + Hydrogen peroxide in the cytosol. Ethanolamine phosphorylase (EC 4.99.1.-), encoded by g.239847.CDS.793. MetaNetX MNXR15609.
- Acetyl-CoA + D-Glucosamine 1-phosphate → N-Acetyl-D-glucosamine 1-phosphate + CoA + H+ in the cytosol. glucosamine-1-phosphate N-acetyltransferase (EC 2.3.1.157), encoded by g.239847.CDS.32 and g.239847.CDS.32. MetaNetX MNXR2417.
- ATP + Ammonium + Undecaprenyl-diphospho-N-acetylmuramoyl-(N-acetylglucosamine)-L-alanyl-D-glutamyl-L-lysyl-D-alanyl-D-alanine → ADP + H+ + phosphate + Undecaprenyl-diphospho-N-acetylmuramoyl-(N-acetylglucosamine)-L-alanyl-D-glutaminyl-L-lysyl-D-alanyl-D-alanine in the cytosol. glutamine synthetase (uaaAgld) (EC 6.3.1.2), encoded by g.239847.CDS.1848. MetaNetX MNXR83019.
- Glycerol 3-phosphate + fa6coa,Iso-C16:0 CoA Isohexadecanoyl-CoA ⇌ 1-hexadecanoyl-sn-glycerol 3-phosphate + CoA in the cytosol. Hexadecanoyl(palmitoyl)-glycerol-3-phosphate O-acyltransferase, encoded by (g.239847.CDS.1060 or g.239847.CDS.892) and (g.239847.CDS.1285 or g.239847.CDS.1228). MetaNetX MNXR80496.
- 1,2-Diisoheptadecanoyl-sn-glycerol + UDPglucose ⇌ H+ + Monoglucosyl-1,2 diisoheptadecanoylglycerol + UDP in the cytosol. isoheptadecanoyl-UDP-glucosyltransferase (monoglucosyl), encoded by g.239847.CDS.2327. MetaNetX MNXR80528.
- Monoglucosyl-1,2 diisoheptadecanoylglycerol + UDPglucose ⇌ Diglucosyl-1,2 diisoheptadecanoylglycerol + H+ + UDP in the cytosol. isoheptadecanoyl-UDP-glucosyltransferase (diglucosyl), encoded by g.239847.CDS.2327. MetaNetX MNXR80519.
- 24 CDPglycerol + Diglucosyl-1,2 diisoheptadecanoylglycerol ⇌ 24 CMP + 24 H+ + Isoheptadecanoyllipoteichoic acid (n=24), linked, unsubstituted in the cytosol. isoheptadecanoyl-lipoteichoic acid synthesis (n=24), linked, unsubstituted (EC 2.7.8.12), no gene assigned. MetaNetX MNXR28749.
- Isoheptadecanoyllipoteichoic acid (n=24), linked, unsubstituted + 24 UDPglucose ⇌ 24 H+ + Isoheptadecanoyllipoteichoic acid (n=24), linked, glucose substituted + 24 UDP in the cytosol. Isoheptadecanoyl-lipoteichoic acid synthesis n=24 linked glucose substituted, no gene assigned. MetaNetX MNXR80537.
- 24 D-alanine + 24 ATP + Isoheptadecanoyllipoteichoic acid (n=24), linked, unsubstituted → 24 AMP + 24 H2O + Isoheptadecanoyllipoteichoic acid (n=24), linked, D-alanine substituted + 24 Diphosphate in the cytosol. Isoheptadecanoyl-lipoteichoic acid synthesis n=24 unlinked D-alanine substituted, no gene assigned. MetaNetX MNXR28776.
- Isoheptadecanoyllipoteichoic acid (n=24), linked, unsubstituted + 24 UDP-N-acetyl-alpha-D-glucosamine(2-) ⇌ 24 H+ + Isoheptadecanoyllipoteichoic acid (n=24), linked, N-acetyl-D-glucosamine + 24 UDP in the cytosol. isoheptadecanoyl-lipoteichoic acid synthesis (n=24), linked, N-acetylglucosamine substituted (EC 2.7.8.-), encoded by g.239847.CDS.3656 or g.239847.CDS.3428. MetaNetX MNXR67457.
- 1,2-Diisopentadecanoyl-sn-glycerol + UDPglucose ⇌ H+ + Monoglucosyl-1,2 diisopentadecanoylglycerol + UDP in the cytosol. isopentadecanoyl-UDP-glucosyltransferase (monoglucosyl), encoded by g.239847.CDS.2327. MetaNetX MNXR80531.
- Monoglucosyl-1,2 diisopentadecanoylglycerol + UDPglucose ⇌ Diglucosyl-1,2 diisopentadecanoylglycerol + H+ + UDP in the cytosol. isopentadecanoyl-UDP-glucosyltransferase (diglucosyl), encoded by g.239847.CDS.2327. MetaNetX MNXR80522.
- 1,2-Diisotetradecanoyl-sn-glycerol + UDPglucose ⇌ H+ + Monoglucosyl-1,2 diisotetradecanoylglycerol + UDP in the cytosol. isotetradecanoyl-UDP-glucosyltransferase (monoglucosyl), encoded by g.239847.CDS.2327. MetaNetX MNXR80530.
- Monoglucosyl-1,2 diisotetradecanoylglycerol + UDPglucose ⇌ Diglucosyl-1,2 diisotetradecanoylglycerol + H+ + UDP in the cytosol. isotetradecanoyl-UDP-glucosyltransferase (diglucosyl), encoded by g.239847.CDS.2327. MetaNetX MNXR80521.
- 1,2-Diisohexadecanoyl-sn-glycerol + UDPglucose ⇌ H+ + Monoglucosyl-1,2 diisohexadecanoylglycerol + UDP in the cytosol. isohexadecanoyl-UDP-glucosyltransferase (monoglucosyl), encoded by g.239847.CDS.2327. MetaNetX MNXR80533.
- Monoglucosyl-1,2 diisohexadecanoylglycerol + UDPglucose ⇌ Diglucosyl-1,2 diisohexadecanoylglycerol + H+ + UDP in the cytosol. isohexadecanoyl-UDP-glucosyltransferase (diglucosyl), encoded by g.239847.CDS.2327. MetaNetX MNXR80524.
- 1,2-Diacyl-sn-glycerol (ditetradecanoyl, n-C14:0) + UDPglucose ⇌ H+ + Monoglucosyl-1,2 dimyristoylglycerol + UDP in the cytosol. Myristoyl-UDP-glucosyltransferase monoglucosyl, encoded by g.239847.CDS.2327. MetaNetX MNXR80526.
- Monoglucosyl-1,2 dimyristoylglycerol + UDPglucose ⇌ Diglucosyl-1,2 dimyristoylglycerol + H+ + UDP in the cytosol. Myristoyl-UDP-glucosyltransferase diglucosyl, encoded by g.239847.CDS.2327. MetaNetX MNXR80517.
- D-Glucosamine 1-phosphate ⇌ D-Glucosamine 6-phosphate in the cytosol. phosphoglucosamine mutase (EC 5.4.2.10), encoded by g.239847.CDS.256. MetaNetX MNXR4183.
- 1,2-Diacyl-sn-glycerol (dihexadecanoyl, n-C16:0) + UDPglucose ⇌ H+ + Monoglucosyl-1,2 dipalmitoylglycerol + UDP in the cytosol. Palmitoyl-UDP-glucosyltransferase monoglucosyl, encoded by g.239847.CDS.2327. MetaNetX MNXR80525.
- Monoglucosyl-1,2 dipalmitoylglycerol + UDPglucose ⇌ Diglucosyl-1,2 dipalmitoylglycerol + H+ + UDP in the cytosol. Palmitoyl-UDP-glucosyltransferase diglucosyl, encoded by g.239847.CDS.2327. MetaNetX MNXR80516.
- Glycerol 3-phosphate + Stearoyl-CoA (n-C18:0CoA) → 1-octadecanoyl-sn-glycerol 3-phosphate + CoA in the cytosol. Stearoyl-glycerol-3-phosphate O-acyltransferase, encoded by (g.239847.CDS.1228 or g.239847.CDS.1285) and (g.239847.CDS.892 or g.239847.CDS.1060). MetaNetX MNXR92341.
- 1,2-Diacyl-sn-glycerol (dioctadecanoyl, n-C18:0) + UDPglucose → H+ + Monoglucosyl-1,2 distearoylglycerol + UDP in the cytosol. Stearoyl-UDP-glucosyltransferase monoglucosyl, encoded by g.239847.CDS.2327. MetaNetX MNXR94335.
- Monoglucosyl-1,2 distearoylglycerol + UDPglucose → Diglucosyl-1,2 distearoylglycerol + H+ + UDP in the cytosol. Stearoyl-UDP-glucosyltransferase diglucosyl, encoded by g.239847.CDS.2327. MetaNetX MNXR80518.
- 24 CDPglycerol + Diglucosyl-1,2 distearoylglycerol ⇌ 24 CMP + 24 H+ + Stearoyllipoteichoic acid (n=24), linked, unsubstituted in the cytosol. stearoyl-lipoteichoic acid synthesis (n=24), linked, unsubstituted (EC 2.7.8.12), no gene assigned. MetaNetX MNXR28748.
- Stearoyllipoteichoic acid (n=24), linked, unsubstituted + 24 UDPglucose ⇌ 24 H+ + Stearoyllipoteichoic acid (n=24), linked, glucose substituted + 24 UDP in the cytosol. Stearoyl-lipoteichoic acsd synthesis n=24 linked glucose substituted, no gene assigned. MetaNetX MNXR80536.
- 24 D-alanine + 24 ATP + Stearoyllipoteichoic acid (n=24), linked, unsubstituted → 24 AMP + 24 H2O + 24 Diphosphate + Stearoyllipoteichoic acid (n=24), linked, D-alanine substituted in the cytosol. Stearoyl-lipoteichoic acid synthesis n=24 unlinked D-alanine substituted, no gene assigned. MetaNetX MNXR28775.
- Stearoyllipoteichoic acid (n=24), linked, unsubstituted + 24 UDP-N-acetyl-alpha-D-glucosamine(2-) ⇌ 24 H+ + Stearoyllipoteichoic acid (n=24), linked, N-acetyl-D-glucosamine + 24 UDP in the cytosol. stearoyl-lipoteichoic acid synthesis (n=24), linked, N-acetylglucosamine substituted (EC 2.7.8.-), encoded by g.239847.CDS.3428 or g.239847.CDS.3656. MetaNetX MNXR67456.
- Glycerol 3-phosphate + Tetradecanoyl-CoA (n-C14:0CoA) ⇌ 1-tetradecanoyl-sn-glycerol 3-phosphate + CoA in the cytosol. Tetradecanoyl-CoA(myristoyl)-glycerol-3-phosphate O-acyltransferase, encoded by (g.239847.CDS.1060 or g.239847.CDS.892) and (g.239847.CDS.1228 or g.239847.CDS.1285). MetaNetX MNXR28660.
- dTDP-4-dehydro-6-deoxy-alpha-D-glucose(2-) → dTDP-4-dehydro-6-deoxy-L-mannose(2-) in the cytosol. DTDP-4-Dehydrorhamnose 3, 5-Epimerase (EC 5.1.3.13), encoded by g.239847.CDS.3531. MetaNetX MNXR74752.
- 24 CDPglycerol + Diglucosyl-1,2 dianteisoheptadecanoylglycerol ⇌ Anteisoheptadecanoyllipoteichoic acid (n=24), linked, unsubstituted + 24 CMP + 24 H+ in the cytosol. anteisoheptadecanoyl-lipoteichoic acid synthesis (n=24), linked, unsubstituted (EC 2.7.8.12), no gene assigned. MetaNetX MNXR28750.
- Anteisoheptadecanoyllipoteichoic acid (n=24), linked, unsubstituted + 24 UDPglucose ⇌ Anteisoheptadecanoyllipoteichoic acid (n=24), linked, glucose substituted + 24 H+ + 24 UDP in the cytosol. Anteisoheptadecanoyl-lipoteichoic acid synthesis n=24 linked glucose substituted, no gene assigned. MetaNetX MNXR80538.
- Anteisoheptadecanoyllipoteichoic acid (n=24), linked, unsubstituted + 24 D-alanine + 24 ATP → Anteisoheptadecanoyllipoteichoic acid (n=24), linked, D-alanine substituted + 24 AMP + 24 H2O + 24 Diphosphate in the cytosol. Anteisoheptadecanoyl-lipoteichoic acid synthesis n=24 unlinked D-alanine substituted, no gene assigned. MetaNetX MNXR28777.
- Anteisoheptadecanoyllipoteichoic acid (n=24), linked, unsubstituted + 24 UDP-N-acetyl-alpha-D-glucosamine(2-) ⇌ Anteisoheptadecanoyllipoteichoic acid (n=24), linked, N-acetyl-D-glucosamine + 24 H+ + 24 UDP in the cytosol. anteisoheptadecanoyl-lipoteichoic acid synthesis (n=24), linked, N-acetylglucosamine substituted (EC 2.7.8.-), encoded by g.239847.CDS.3656 or g.239847.CDS.3428. MetaNetX MNXR67458.
- Myristoyllipoteichoic acid (n=24), linked, unsubstituted + 24 UDP-N-acetyl-alpha-D-glucosamine(2-) ⇌ 24 H+ + Myristoyllipoteichoic acid (n=24), linked, N-acetyl-D-glucosamine + 24 UDP in the cytosol. myristoyl-lipoteichoic acid synthesis (n=24), linked, N-acetylglucosamine substituted (EC 2.7.8.-), encoded by g.239847.CDS.3656 or g.239847.CDS.3428. MetaNetX MNXR67455.
- Palmitoyllipoteichoic acid (n=24), linked, unsubstituted + 24 UDP-N-acetyl-alpha-D-glucosamine(2-) ⇌ 24 H+ + Palmitoyllipoteichoic acid (n=24), linked, N-acetyl-D-glucosamine + 24 UDP in the cytosol. palmitoyl-lipoteichoic acid synthesis (n=24), linked, N-acetylglucosamine substituted (EC 2.7.8.-), encoded by g.239847.CDS.3656 or g.239847.CDS.3428. MetaNetX MNXR67454.
- Anteisopentadecanoyllipoteichoic acid (n=24), linked, unsubstituted + 24 UDP-N-acetyl-alpha-D-glucosamine(2-) ⇌ Anteisopentadecanoyllipoteichoic acid (n=24), linked, N-acetyl-D-glucosamine + 24 H+ + 24 UDP in the cytosol. anteisopentadecanoyl-lipoteichoic acid synthesis (n=24), linked, N-acetylglucosamine substituted (EC 2.7.8.-), encoded by g.239847.CDS.3428 or g.239847.CDS.3656. MetaNetX MNXR67461.
- Isotetradecanoyllipoteichoic acid (n=24), linked, unsubstituted + 24 UDP-N-acetyl-alpha-D-glucosamine(2-) ⇌ 24 H+ + Isotetradecanoyllipoteichoic acid (n=24), linked, N-acetyl-D-glucosamine + 24 UDP in the cytosol. isotetradecanoyl-lipoteichoic acid synthesis (n=24), linked, N-acetylglucosamine substituted (EC 2.7.8.-), encoded by g.239847.CDS.3428 or g.239847.CDS.3656. MetaNetX MNXR67459.
- Isopentadecanoyllipoteichoic acid (n=24), linked, unsubstituted + 24 UDP-N-acetyl-alpha-D-glucosamine(2-) ⇌ 24 H+ + Isopentadecanoyllipoteichoic acid (n=24), linked, N-acetyl-D-glucosamine + 24 UDP in the cytosol. isopentadecanoyl-lipoteichoic acid synthesis (n=24), linked, N-acetylglucosamine substituted (EC 2.7.8.-), encoded by g.239847.CDS.3428 or g.239847.CDS.3656. MetaNetX MNXR67460.
- Isohexadecanoyllipoteichoic acid (n=24), linked, unsubstituted + 24 UDP-N-acetyl-alpha-D-glucosamine(2-) ⇌ 24 H+ + Isohexadecanoyllipoteichoic acid (n=24), linked, N-acetyl-D-glucosamine + 24 UDP in the cytosol. isohexadecanoyl-lipoteichoic acid synthesis (n=24), linked, N-acetylglucosamine substituted (EC 2.7.8.-), encoded by g.239847.CDS.3428 or g.239847.CDS.3656. MetaNetX MNXR67462.
- H+ + NADPH + UDP-N-acetyl-3-O-(1-carboxyvinyl)-D-glucosamine → NADP+ + UDP-N-acetylmuramate in the cytosol. UDP-N-acetylenolpyruvoylglucosamine reductase (EC 1.1.1.158), encoded by g.239847.CDS.704. MetaNetX MNXR55988.
- L-alanine + ATP + UDP-N-acetylmuramate → ADP + H+ + phosphate + UDP-N-acetylmuramoyl-L-alanine in the cytosol. UDP-N-acetylmuramoyl-L-alanine synthetase (EC 6.3.2.8), encoded by g.239847.CDS.2861. MetaNetX MNXR55986.
- ATP + D-Glutamate + UDP-N-acetylmuramoyl-L-alanine → ADP + H+ + phosphate + UDP-N-acetylmuramoyl-L-alanyl-D-glutamate in the cytosol. UDP-N-acetylmuramoyl-L-alanyl-D-glutamate synthetase (EC 6.3.2.9), encoded by g.239847.CDS.1609. MetaNetX MNXR5205.
- meso-2,6-Diaminoheptanedioate + ATP + UDP-N-acetylmuramoyl-L-alanyl-D-glutamate → ADP + H+ + phosphate + UDP-N-acetylmuramoyl-L-alanyl-D-gamma-glutamyl-meso-2,6-diaminopimelate in the cytosol. UDP-N-acetylmuramoyl-L-alanyl-D-glutamyl-meso-2,6-diaminopimelate synthetase (EC 6.3.2.13), encoded by g.239847.CDS.1297. MetaNetX MNXR5186.
- D-Alanyl-D-alanine + ATP + UDP-N-acetylmuramoyl-L-alanyl-D-gamma-glutamyl-meso-2,6-diaminopimelate → ADP + H+ + phosphate + UDP-N-acetylmuramoyl-L-alanyl-D-glutamyl-meso-2,6-diaminopimeloyl-D-alanyl-D-alanine in the cytosol. UDP-N-acetylmuramoyl-L-alanyl-D-glutamyl-meso-2,6-diaminopimeloyl-D-alanyl-D-alanine synthetase (EC 6.3.2.15), encoded by g.239847.CDS.664. MetaNetX MNXR5251.
- Farnesyl diphosphate + 8 Isopentenyl diphosphate → 8 Diphosphate + Undecaprenyl diphosphate in the cytosol. Undecaprenyl diphosphate synthase (EC 2.5.1.31), encoded by g.239847.CDS.1904. MetaNetX MNXR55990.